Organism: Niallia nealsonii. Proteins placed by automatic annotation (unreviewed entries).

Member: tRNA (guanine(46)-N(7))-methyltransferase (EC 2.1.1.33). Genes: trmB (CWS01_03480, A0A2N0Z619)
  guanosine(46) in tRNA + S-adenosyl-L-methionine = N(7)-methylguanosine(46) in tRNA + S-adenosyl-L-homocysteine [RHEA:42708]

Pathway: N(7)-methylguanine-tRNA biosynthesis (trna modification) in Niallia nealsonii.
